Organism: Citrullus lanatus

Inferred computationally, by protein orthology, from the curated rice pathway; names of forms and residue numbers follow that pathway's proteins.

Steps in order:

Step 1: Branched-chain amino acid aminotransferase
Reaction: 2OG + L-Val → KIV + L-Glu
Takes place in: cytosol
Enzyme or catalyst: branched-chain-amino-acid transaminase, branched-chain-amino-acid:2-oxoglutarate transaminase activity (EC 2.6.1.42)
Where:
  2OG = 2-oxoglutarate(2-)
  L-Val = L-valine zwitterion
  KIV = 3-methyl-2-oxobutanoate
  L-Glu = L-glutamate(1-)
  branched-chain-amino-acid transaminase = any of Cla014059, Cla022656
Follows, from another pathway: dihydroxy-acid dehydratase
Followed by: step 2

Step 2: 3-methyl-2-oxobutanoate hydroxymethyltransferase
Reaction: 5,10-methylene-THF + KIV + H2O → 2-dehydropantoate + THF
Takes place in: cytosol
Enzyme or catalyst: Cla014963, 3-methyl-2-oxobutanoate hydroxymethyltransferase activity (EC 2.1.2.11)
Where:
  5,10-methylene-THF = (6R)-5,10-methylenetetrahydrofolic acid
  2-dehydropantoate = 2-dehydropantoic acid
  THF = (6S)-5,6,7,8-tetrahydrofolate(2-)
Followed by: step 3

Step 3: 2-dehydropantoate 2-reductase
Reaction: 2-dehydropantoate + NADPH + H+ → L-pantoate + NADP+
Takes place in: cytosol
Enzyme or catalyst: Cla007303, 2-dehydropantoate 2-reductase activity (EC 1.1.1.169)
Where:
  L-pantoate = (R)-pantoate
Followed by: step 4

Step 4: Pantoate--beta-alanine ligase
Reaction: L-pantoate + b-Ala + ATP → PanK + PPi + AMP
Takes place in: cytosol
Enzyme or catalyst: Cla002726, pantoate-beta-alanine ligase activity (EC 6.3.2.1)
Where:
  b-Ala = beta-alanine zwitterion
  PanK = (R)-pantothenate
Leads on, in another pathway, to: Pantothenate kinase

Genes (5): Cla002726, Cla007303, Cla014059, Cla014963, Cla022656

Name of the pathway: Pantothenate biosynthesis I
Plant Reactome R-CLA-1119496; GO: pantothenate biosynthetic process (GO:0015940)

Part of: Cofactor biosyntheses